Cell wall organisation > hemicellulose > xylan > biosynthesis > glucuronosyltransferase activities > glucuronosyltransferase (GUX)
Oryza alta, MapMan bin assignment (PLAZA 5.0)

Identifier: 21.2.2.1.2.1
Parent bin: Cell wall organisation > hemicellulose > xylan > biosynthesis > glucuronosyltransferase activities

Genes assigned to this bin (8):
- GWHGAZTO000827
- GWHGAZTO006271
- GWHGAZTO019009
- GWHGAZTO022470
- GWHGAZTO034943
- GWHGAZTO058614
- GWHGAZTO070647
- GWHGAZTO083860
